MapMan bin: Multi-process regulation > TOR (Target Of Rapamycin) signalling > TORC complex > regulatory component LST8
Species: Punica granatum
Database: MapMan bin assignment (PLAZA 5.0)
Identifier: 27.10.1.3
Parent bin: Multi-process regulation > TOR (Target Of Rapamycin) signalling > TORC complex

Genes assigned to this bin (1):
- PGR031G2657
